# MLOC_68285 targets

Organism: Hordeum vulgare
Source: PlantRegMap
Method: promoter scan with the factor's binding motif, no further support

Genes with the motif in their promoter (229):
EPlHVUG00000001545, MLOC_10229, MLOC_10262, MLOC_10271, MLOC_10374, MLOC_10503, MLOC_10855, MLOC_10922, MLOC_11024, MLOC_11135, MLOC_11475, MLOC_11943, MLOC_12047, MLOC_12156, MLOC_12358, MLOC_12406, MLOC_13099, MLOC_13363, MLOC_13375, MLOC_13390, MLOC_14048, MLOC_14106, MLOC_14401, MLOC_15477, MLOC_15677,
MLOC_1614, MLOC_16711, MLOC_16992, MLOC_17505, MLOC_17932, MLOC_18137, MLOC_18786, MLOC_19010, MLOC_19471, MLOC_19532, MLOC_1956, MLOC_19593, MLOC_20045, MLOC_20854, MLOC_20877, MLOC_21438, MLOC_21853, MLOC_22343, MLOC_24602, MLOC_24804, MLOC_25773, MLOC_26110, MLOC_30809, MLOC_31721, MLOC_31879,
MLOC_33456, MLOC_33910, MLOC_34109, MLOC_34185, MLOC_34652, MLOC_35304, MLOC_3613, MLOC_36612, MLOC_36928, MLOC_38747, MLOC_38805, MLOC_3894, MLOC_3948, MLOC_40673, MLOC_41820, MLOC_43107, MLOC_44274, MLOC_44353, MLOC_44354, MLOC_44802, MLOC_48108, MLOC_48147, MLOC_48495, MLOC_49344, MLOC_50503,
MLOC_51014, MLOC_51106, MLOC_51490, MLOC_5185, MLOC_52099, MLOC_52516, MLOC_52787, MLOC_52790, MLOC_53168, MLOC_53317, MLOC_53416, MLOC_53541, MLOC_53689, MLOC_53868, MLOC_53881, MLOC_54134, MLOC_54333, MLOC_54361, MLOC_54479, MLOC_55136, MLOC_55181, MLOC_5521, MLOC_55669, MLOC_55815, MLOC_55818,
MLOC_56246, MLOC_56433, MLOC_56660, MLOC_56687, MLOC_56864, MLOC_57007, MLOC_57085, MLOC_57182, MLOC_57550, MLOC_57710, MLOC_57933, MLOC_58032, MLOC_58164, MLOC_58276, MLOC_59049, MLOC_59075, MLOC_59093, MLOC_59390, MLOC_59412, MLOC_59852, MLOC_59970, MLOC_59991, MLOC_59994, MLOC_60436, MLOC_60595,
MLOC_60996, MLOC_6127, MLOC_61356, MLOC_61362, MLOC_61366, MLOC_61496, MLOC_61617, MLOC_61708, MLOC_61880, MLOC_62491, MLOC_62918, MLOC_63193, MLOC_63217, MLOC_63480, MLOC_63482, MLOC_63544, MLOC_63732, MLOC_63770, MLOC_6403, MLOC_64185, MLOC_64795, MLOC_64806, MLOC_64866, MLOC_65080, MLOC_6518,
MLOC_66115, MLOC_66285, MLOC_66415, MLOC_66445, MLOC_66482, MLOC_66651, MLOC_66732, MLOC_66991, MLOC_67077, MLOC_67419, MLOC_67482, MLOC_67511, MLOC_67589, MLOC_67619, MLOC_67650, MLOC_67651, MLOC_67780, MLOC_68500, MLOC_68565, MLOC_68846, MLOC_68849, MLOC_69204, MLOC_69323, MLOC_69667, MLOC_69717,
MLOC_6973, MLOC_70060, MLOC_70331, MLOC_70443, MLOC_70839, MLOC_70906, MLOC_71030, MLOC_71198, MLOC_7127, MLOC_71312, MLOC_71615, MLOC_71630, MLOC_71862, MLOC_71894, MLOC_72174, MLOC_72542, MLOC_72645, MLOC_72845, MLOC_72933, MLOC_73117, MLOC_74063, MLOC_74066, MLOC_74082, MLOC_74170, MLOC_74516,
MLOC_74526, MLOC_74625, MLOC_75092, MLOC_75362, MLOC_75364, MLOC_75369, MLOC_75616, MLOC_76252, MLOC_76271, MLOC_76302, MLOC_76431, MLOC_766, MLOC_77349, MLOC_77499, MLOC_77543, MLOC_77669, MLOC_78750, MLOC_78762, MLOC_79048, MLOC_79585, MLOC_80190, MLOC_80875, MLOC_81095, MLOC_81303, MLOC_81614,
MLOC_905, MLOC_9131, MLOC_9200, MLOC_9945
